Organism: Streptomyces shenzhenensis. Proteins placed by automatic annotation (unreviewed entries).

Other members. Genes: shc (CTZ28_32990, A0A3M0I4L8)

Pathway: hopanoid biosynthesis (secondary metabolite biosynthesis) in Streptomyces shenzhenensis.
